EMBL GEMs Thalassobacillus devorans MSP14: Cofactor and Prosthetic Group Biosynthesis
Organism: Thalassobacillus devorans MSP14
100 reactions and 97 genes.
The model file names no subsystems; reactions are grouped by the subsystem or pathway that their identifiers have in BiGG, VMH, KEGG or MetaCyc, so a group may be only a fragment of its pathway.

1. Acyl-carrier protein synthase (ACPS1), EC 2.7.8.7
   Apoprotein + CoA => Acyl carrier protein + H+ + Adenosine 3',5'-bisphosphate  (cytosol)
   Genes: WP_028785203.1

2. 4-amino-4-deoxychorismate synthase (ADCS), EC 2.6.1.85
   Chorismate + L-Glutamine => 4-amino-4-deoxychorismate + L-Glutamate  (cytosol)
   Genes: WP_028784314.1

3. 4-aminobenzoate synthase (ADCL), EC 4.1.3.38
   4-amino-4-deoxychorismate => 4-Aminobenzoate + H+ + Pyruvate  (cytosol)
   Genes: WP_028783301.1 or WP_028784314.1

4. 1-deoxy-D-xylulose 5-phosphate synthase (DXPS), EC 2.2.1.7
   Glyceraldehyde 3-phosphate + H+ + Pyruvate => CO2 + 1-deoxy-D-xylulose 5-phosphate  (cytosol)
   Genes: WP_028783162.1

5. 1-deoxy-D-xylulose reductoisomerase (DXPRIi), EC 1.1.1.267
   1-deoxy-D-xylulose 5-phosphate + H+ + NADPH => 2-C-methyl-D-erythritol 4-phosphate + NADP+  (cytosol)
   Genes: WP_028782813.1

6. 2-C-methyl-D-erythritol 4-phosphate cytidylyltransferase (MEPCT), EC 2.7.7.60
   2-C-methyl-D-erythritol 4-phosphate + CTP + H+ => 4-(cytidine 5'-diphospho)-2-C-methyl-D-erythritol + Diphosphate  (cytosol)
   Genes: WP_028781690.1

7. 4-(cytidine 5'-diphospho)-2-C-methyl-D-erythritol kinase (CDPMEK), EC 2.7.1.148
   4-(cytidine 5'-diphospho)-2-C-methyl-D-erythritol + ATP => 2-phospho-4-(cytidine 5'-diphospho)-2-C-methyl-D-erythritol + ADP + H+  (cytosol)
   Genes: WP_028781773.1

8. 2-C-methyl-D-erythritol 2,4-cyclodiphosphate synthase (MECDPS), EC 4.6.1.12
   2-phospho-4-(cytidine 5'-diphospho)-2-C-methyl-D-erythritol => 2-C-methyl-D-erythritol 2,4-cyclodiphosphate + CMP  (cytosol)
   Genes: WP_028781690.1

9. 2C-methyl-D-erythritol 2,4 cyclodiphosphate dehydratase (MECDPDH2)
   2-C-methyl-D-erythritol 2,4-cyclodiphosphate + NADH => 1-hydroxy-2-methyl-2-(E)-butenyl 4-diphosphate + H2O + NAD+  (cytosol)
   Genes: WP_028783231.1 or WP_028783838.1

10. 1-hydroxy-2-methyl-2-(E)-butenyl 4-diphosphate reductase (dmpp) (DMPPS), EC 1.17.1.2
   H+ + 1-hydroxy-2-methyl-2-(E)-butenyl 4-diphosphate + NADH => Dimethylallyl diphosphate + H2O + NAD+  (cytosol)
   Genes: WP_028783051.1 or WP_028783236.1

11. Dimethylallyltranstransferase (DMATT), EC 2.5.1.1
   Dimethylallyl diphosphate + Isopentenyl diphosphate => Geranyl diphosphate + Diphosphate  (cytosol)
   Genes: WP_028783164.1

12. Geranyltranstransferase (GRTT), EC 2.5.1.10
   Geranyl diphosphate + Isopentenyl diphosphate => Farnesyl diphosphate + Diphosphate  (cytosol)
   Genes: WP_028783164.1

13. Octaprenyl pyrophosphate synthase (OCTDPS), EC 2.5.1.90
   Farnesyl diphosphate + 5 Isopentenyl diphosphate => All-trans-Octaprenyl diphosphate + 5 Diphosphate  (cytosol)

14. 1,4-dihydroxy-2-naphthoate octaprenyltransferase (DHNAOT)
   1,4-Dihydroxy-2-naphthoate + All-trans-Octaprenyl diphosphate => 2-Demethylmenaquinone 8 + CO2 + H+ + Diphosphate  (cytosol)

15. S-adenosylmethione:2-demethylmenaquinone methyltransferase (AMMQT8_2)
   2-Demethylmenaquinone 8 + S-Adenosyl-L-methionine => S-Adenosyl-L-homocysteine + H+ + Menaquinone 8  (cytosol)
   Genes: WP_028782394.1 or WP_028782536.1

16. 1,4-dihydroxy-2-naphthoate octaprenyltransferase (DHNAOT4), EC 2.5.1.74
   1,4-Dihydroxy-2-naphthoate + H+ + All-trans-Octaprenyl diphosphate => 2-Demethylmenaquinol 8 + CO2 + Diphosphate  (cytosol)

17. S-adenosylmethione:2-demthylmenaquinole methyltransferase (menaquinone 8) (AMMQLT8), EC 2.1.1.163
   2-Demethylmenaquinol 8 + S-Adenosyl-L-methionine => S-Adenosyl-L-homocysteine + H+ + Menaquinol 8  (cytosol)
   Genes: WP_028782536.1 or WP_028784587.1

18. Isopentenyl-diphosphate D-isomerase (IPDDI), EC 5.3.3.2
   Isopentenyl diphosphate <=> Dimethylallyl diphosphate  (cytosol)
   Genes: WP_028783050.1

19. 1-hydroxy-2-methyl-2-(E)-butenyl 4-diphosphate reductase (ipdp) (IPDPS), EC 1.17.1.2
   H+ + 1-hydroxy-2-methyl-2-(E)-butenyl 4-diphosphate + NADH => H2O + Isopentenyl diphosphate + NAD+  (cytosol)
   Genes: WP_028783051.1 or WP_028783236.1

20. Pyridoxine 5'-phosphate synthase (PDX5PS)
   1-deoxy-D-xylulose 5-phosphate + NAD+ + O-Phospho-4-hydroxy-L-threonine => CO2 + H+ + 2 H2O + NADH + Pyridoxine 5'-phosphate + Phosphate  (cytosol)

21. Pyridoxine 5'-phosphate oxidase (PDX5POi), EC 1.4.3.5
   O2 + Pyridoxine 5'-phosphate => Hydrogen peroxide + Pyridoxal 5'-phosphate  (cytosol)
   Genes: WP_028785204.1

22. D-alanine transaminase (ALATA_D2)
   D-Alanine + Pyridoxal 5'-phosphate => Pyridoxamine 5'-phosphate + Pyruvate  (cytosol)

23. Pyridoxamine 5'-phosphate oxidase (PYAM5PO), EC 1.4.3.5
   H2O + O2 + Pyridoxamine 5'-phosphate => Hydrogen peroxide + Ammonium + Pyridoxal 5'-phosphate  (cytosol)
   Genes: WP_028785204.1

24. Pyridoxal 5-phosphate phosphatase (PYDXPP), EC 3.1.3.74
   H2O + Pyridoxal 5'-phosphate => Phosphate + Pyridoxal  (cytosol)
   Genes: WP_028782024.1 or WP_028782617.1 or WP_028784997.1 or WP_037986462.1

25. Pyridoxal kinase (PYDXK), EC 2.7.1.35
   ATP + Pyridoxal => ADP + H+ + Pyridoxal 5'-phosphate  (cytosol)

26. Pyridoxine 5-phosphate phosphatase (PDXPP), EC 3.1.3.74
   H2O + Pyridoxine 5'-phosphate => Phosphate + Pyridoxine  (cytosol)
   Genes: WP_028782024.1

27. Dihydrofolate synthase (DHFS), EC 6.3.2.17
   ATP + Dihydropteroate + L-Glutamate => ADP + 7,8-Dihydrofolate + H+ + Phosphate  (cytosol)
   Genes: WP_028783358.1

28. Dihydrofolate reductase (DHFR), EC 1.5.1.3
   7,8-Dihydrofolate + H+ + NADPH <=> NADP+ + 5,6,7,8-Tetrahydrofolate  (cytosol)
   Genes: WP_028782403.1 or WP_028782977.1

29. Glutamyl-tRNA synthetase (GLUTRS), EC 6.1.1.24
   ATP + L-Glutamate + TRNA (Glu) => AMP + L-Glutamyl-tRNA(Glu) + Diphosphate  (cytosol)
   Genes: WP_028781691.1

30. Glutamyl-tRNA reductase (GLUTRR), EC 1.2.1.70
   L-Glutamyl-tRNA(Glu) + H+ + NADPH => L-Glutamate 1-semialdehyde + NADP+ + TRNA (Glu)  (cytosol)
   Genes: WP_028783367.1

31. Glutamate-1-semialdehyde aminotransferase (G1SAT), EC 5.4.3.8
   L-Glutamate 1-semialdehyde <=> 5-Amino-4-oxopentanoate  (cytosol)
   Genes: WP_028783362.1 or WP_028785017.1 or WP_051353087.1

32. Porphobilinogen synthase (PPBNGS), EC 4.2.1.24
   2 5-Amino-4-oxopentanoate => H+ + 2 H2O + Porphobilinogen  (cytosol)
   Genes: WP_028783363.1

33. Hydroxymethylbilane synthase (HMBS), EC 4.3.1.8
   H2O + 4 Porphobilinogen => Hydroxymethylbilane + 4 Ammonium  (cytosol)
   Genes: WP_028783365.1

34. Uroporphyrinogen-III synthase (UPP3S), EC 4.2.1.75
   Hydroxymethylbilane => H2O + Uroporphyrinogen III  (cytosol)
   Genes: WP_028783364.1

35. Uroporphyrinogen decarboxylase (uroporphyrinogen III) (UPPDC1), EC 4.1.1.37
   4 H+ + Uroporphyrinogen III => 4 CO2 + Coproporphyrinogen III  (cytosol)
   Genes: WP_028781976.1

36. Coproporphyrinogen oxidase (O2 required) (CPPPGO), EC 1.3.3.3
   Coproporphyrinogen III + 2 H+ + O2 => 2 CO2 + 2 H2O + Protoporphyrinogen IX  (cytosol)
   Genes: WP_028783269.1

37. Protoporphyrinogen oxidase (aerobic) (PPPGO), EC 1.3.3.4
   1.5 O2 + Protoporphyrinogen IX => 3 H2O + Protoporphyrin  (cytosol)
   Genes: WP_028781978.1 or WP_028784120.1 or WP_037986670.1

38. Ferrochelatase (FCLT), EC 4.99.1.1
   Fe2+ + Protoporphyrin => 2 H+ + Protoheme  (cytosol)

39. O-Phospho-4-hydroxy-L-threonine:2-oxoglutarate aminotransferase (OHPBAT), EC 2.6.1.52
   L-Glutamate + 2-Oxo-3-hydroxy-4-phosphobutanoate <=> 2-Oxoglutarate + O-Phospho-4-hydroxy-L-threonine  (cytosol)
   Genes: WP_028782461.1

40. 5-amino-6-(5-phosphoribosylamino)uracil reductase (APRAUR), EC 1.1.1.193
   5-Amino-6-(5'-phosphoribosylamino)uracil + H+ + NADPH => 5-Amino-6-(5'-phosphoribitylamino)uracil + NADP+  (cytosol)
   Genes: WP_028784187.1

41. Pyrimidine phosphatase (PMDPHT), EC 3.1.3.-
   5-Amino-6-(5'-phosphoribitylamino)uracil + H2O => 4-(1-D-Ribitylamino)-5-aminouracil + Phosphate  (cytosol)

42. Riboflavin synthase (RBFSa), EC 2.5.1.78
   4-(1-D-Ribitylamino)-5-aminouracil + 3,4-dihydroxy-2-butanone 4-phosphate => 6,7-Dimethyl-8-(1-D-ribityl)lumazine + 2 H2O + Phosphate  (cytosol)
   Genes: WP_028784184.1 or (WP_028784184.1 and WP_028784186.1)

43. Riboflavin synthase (RBFSb), EC 2.5.1.9
   2 6,7-Dimethyl-8-(1-D-ribityl)lumazine => 4-(1-D-Ribitylamino)-5-aminouracil + Riboflavin  (cytosol)
   Genes: WP_028784184.1 or (WP_028784184.1 and WP_028784186.1)

44. Riboflavin kinase (RBFK), EC 2.7.1.26
   ATP + Riboflavin => ADP + FMN + H+  (cytosol)
   Genes: WP_028782825.1 or WP_028784781.1

45. FMN adenylyltransferase (FMNAT), EC 2.7.7.2
   ATP + FMN + H+ => FAD + Diphosphate  (cytosol)
   Genes: WP_028782825.1 or WP_028784781.1

46. FMN reductase (FMNRx), EC 1.5.1.42
   FMN + H+ + NADH => Reduced FMN + NAD+  (cytosol)
   Genes: WP_028785042.1

47. Aspartate 1-decarboxylase (ASP1DC), EC 4.1.1.15
   L-Aspartate + H+ => Beta-Alanine + CO2  (cytosol)
   Genes: WP_028783009.1 or WP_028783910.1 or WP_037985848.1

48. Pantothenate synthase (PANTS), EC 6.3.2.1
   Beta-Alanine + ATP + (R)-Pantoate => AMP + H+ + (R)-Pantothenate + Diphosphate  (cytosol)
   Genes: WP_028783010.1

49. Pantothenate kinase (PNTK), EC 2.7.1.33
   ATP + (R)-Pantothenate => D-4'-Phosphopantothenate + ADP + H+  (cytosol)
   Genes: WP_028781797.1 or WP_051353296.1

50. L-aspartate oxidase (ASPO6), EC 1.4.3.16
   L-Aspartate + O2 => H+ + Hydrogen peroxide + Iminoaspartate  (cytosol)
   Genes: WP_028785037.1

51. Quinolinate synthase (QULNS), EC 2.5.1.72
   Dihydroxyacetone phosphate + Iminoaspartate => 2 H2O + Phosphate + Quinolinate  (cytosol)
   Genes: WP_028785039.1

52. Nicotinate-nucleotide diphosphorylase (carboxylating) (NNDPR), EC 2.4.2.19
   2 H+ + 5-Phospho-alpha-D-ribose 1-diphosphate + Quinolinate => CO2 + Nicotinate D-ribonucleotide + Diphosphate  (cytosol)
   Genes: WP_028785038.1

53. Biotin synthase (BTS3r), EC 2.8.1.6
   Dethiobiotin + 2 Sulfur <=> Biotin + Hydrogen sulfide  (cytosol)

54. Cobinamide adenyltransferase (CBIAT), EC 2.5.1.17
   ATP + Cobinamide + H+ <=> Adenosyl cobinamide + Inorganic triphosphate  (cytosol)
   Genes: WP_028782101.1

55. Cob(I)alamin adenosyltransferase (CBLAT), EC 2.5.1.17
   ATP + Cob(I)alamin + H+ <=> Adenosylcobalamin + Inorganic triphosphate  (cytosol)
   Genes: WP_028782101.1

56. Cobinamide adenyltransferase (CBIAT_DELETE)
   ATP + Cobinamide + H2O => Adenosyl cobinamide + Phosphate + Diphosphate  (cytosol)
   Genes: WP_028782101.1

57. Cob(I)alamin adenosyltransferase (CBLAT_DELETE), EC 2.5.1.17
   ATP + Cob(I)alamin + H2O => Adenosylcobalamin + Phosphate + Diphosphate  (cytosol)
   Genes: WP_028782101.1

58. Cyclic pyranopterin monophosphate synthase (CPMPS), EC 4.1.99.18
   GTP + H2O => Cyclic pyranopterin monophosphate + Diphosphate  (cytosol)
   Genes: WP_028782556.1 and WP_028784554.1

59. Molybdopterin synthase (MPTS)
   Cyclic pyranopterin monophosphate + Cu2+ + 2 MoaD Protein with thiocarboxylate => 5 H+ + 2 MoaD Protein with carboxylate + Molybdopterin  (cytosol)

60. Molybdopterin synthase sulfurylase (MPTSS)
   ATP + H+ + MoaD Protein with carboxylate => MoaD Protein with bound AMP + Diphosphate  (cytosol)
   Genes: WP_028783315.1

61. MoaD sulfuration (nadh, assumed) (MOADSUx)
   IscS with bound sulfur + MoaD Protein with bound AMP + NADH => AMP + IscS sulfur acceptor protein + MoaD Protein with thiocarboxylate + NAD+  (cytosol)

62. ISC Cysteine desulfuration (ICYSDS)
   L-Cysteine + IscS sulfur acceptor protein => L-Alanine + IscS with bound sulfur  (cytosol)
   Genes: WP_028783310.1

63. Molybdopterin adenylyltransferase (MPTAT), EC 2.7.7.75
   ATP + H+ + Molybdopterin => Adenylated molybdopterin + Diphosphate  (cytosol)
   Genes: WP_028783458.1

64. Bis-molybdenum cofactor synthase (BMOCOS)
   Molybdenum cofactor + Adenylated molybdopterin => AMP + Bis-molybdenum cofactor + Cu2+  (cytosol)
   Genes: WP_028782555.1

65. Bis-molybdopterin guanine dinucleotide synthase (single GDP) (BMOGDS1)
   Bis-molybdenum cofactor + GTP + H+ => Bis-molybdopterin mono-guanine dinucleotide + Diphosphate  (cytosol)
   Genes: WP_028782976.1

66. Bis-molybdopterin guanine dinucleotide synthase (BMOGDS2)
   Bis-molybdopterin mono-guanine dinucleotide + GTP + H+ => Bis-molybdopterin guanine dinucleotide + Diphosphate  (cytosol)
   Genes: WP_028782976.1

67. Molybdenum cofactor synthase (MOCOS)
   2 H+ + Molybdate + Adenylated molybdopterin => AMP + Cu2+ + H2O + Molybdenum cofactor  (cytosol)
   Genes: WP_028782555.1

68. 3,4-Dihydroxy-2-butanone-4-phosphate synthase (DB4PS), EC 4.1.99.12
   D-Ribulose 5-phosphate => 3,4-dihydroxy-2-butanone 4-phosphate + Formate + H+  (cytosol)
   Genes: WP_028784185.1

69. Erythrose 4-phosphate dehydrogenase (E4PD), EC 1.2.1.72
   D-Erythrose 4-phosphate + H2O + NAD+ <=> 4-Phospho-D-erythronate + 2 H+ + NADH  (cytosol)

70. Erythronate 4-phosphate (4per) dehydrogenase (PERD), EC 1.1.1.290
   4-Phospho-D-erythronate + NAD+ <=> H+ + NADH + 2-Oxo-3-hydroxy-4-phosphobutanoate  (cytosol)

71. FAD reductase (FADRx), EC 1.5.1.45
   FAD + H+ + NADH => FADH2 + NAD+  (cytosol)
   Genes: WP_051353299.1

72. Glutathione oxidoreductase (GTHOr), EC 1.8.1.7
   Oxidized glutathione + H+ + NADPH <=> 2 Reduced glutathione + NADP+  (cytosol)
   Genes: WP_084315623.1

73. GTP cyclohydrolase I (GTPCI), EC 3.5.4.16
   GTP + H2O => 2-Amino-4-hydroxy-6-(erythro-1,2,3-trihydroxypropyl)dihydropteridine triphosphate + Formate + H+  (cytosol)
   Genes: WP_028782898.1 or WP_028784527.1

74. Dihydroneopterin triphosphate pyrophosphatase (DNTPPA), EC 3.6.1.67
   2-Amino-4-hydroxy-6-(erythro-1,2,3-trihydroxypropyl)dihydropteridine triphosphate + H2O => Dihydroneopterin monophosphate + H+ + Diphosphate  (cytosol)
   Genes: WP_028783070.1 or WP_084315782.1

75. Dihydroneopterin monophosphate dephosphorylase (DNMPPA), EC 3.6.1.-
   Dihydroneopterin monophosphate + H2O => Dihydroneopterin + Phosphate  (cytosol)
   Genes: WP_028782941.1 or WP_028783070.1 or WP_084315782.1

76. GTP diphosphokinase (GTPDPK), EC 2.7.6.5
   ATP + GTP => AMP + Guanosine 3'-diphosphate 5'-triphosphate + H+  (cytosol)
   Genes: WP_028782074.1 or WP_028783320.1 or WP_028784323.1

77. Guanosine 3'-diphosphate 5'-triphosphate 3'-diphosphatase (GDPTPDP), EC 3.1.7.2
   Guanosine 3'-diphosphate 5'-triphosphate + H2O => GTP + Diphosphate  (cytosol)

78. Hydroxyethylthiazole kinase (HETZK), EC 2.7.1.50
   4-Methyl-5-(2-hydroxyethyl)-thiazole + ATP => 4-Methyl-5-(2-phosphoethyl)-thiazole + ADP + H+  (cytosol)
   Genes: WP_028784341.1

79. Thiamine-phosphate diphosphorylase (TMPPP), EC 2.5.1.3
   2-Methyl-4-amino-5-hydroxymethylpyrimidine diphosphate + 4-Methyl-5-(2-phosphoethyl)-thiazole + H+ => Diphosphate + Thiamin monophosphate  (cytosol)
   Genes: WP_028782194.1 or WP_028784340.1 or WP_028784342.1

80. Thiamine-phosphate kinase (TMPK), EC 2.7.4.16
   ATP + Thiamin monophosphate => ADP + Thiamine diphosphate  (cytosol)
   Genes: WP_028784545.1

81. Hydroxymethylpyrimidine kinase (ATP) (HMPK1), EC 2.7.1.49
   4-Amino-5-hydroxymethyl-2-methylpyrimidine + ATP => 4-Amino-2-methyl-5-phosphomethylpyrimidine + ADP + H+  (cytosol)
   Genes: WP_028784291.1 or WP_028784342.1

82. Phosphomethylpyrimidine kinase (PMPK), EC 2.7.4.7
   4-Amino-2-methyl-5-phosphomethylpyrimidine + ATP => 2-Methyl-4-amino-5-hydroxymethylpyrimidine diphosphate + ADP  (cytosol)
   Genes: WP_028784291.1 or WP_028784342.1

83. 2-Methyl-4-amino-5-hydroxymethylpyrimidine diphosphatase (2MAHMP)
   2-Methyl-4-amino-5-hydroxymethylpyrimidine diphosphate + H2O => 4-Amino-2-methyl-5-phosphomethylpyrimidine + H+ + Phosphate  (cytosol)
   Genes: WP_028782617.1 or WP_028784997.1 or WP_037986462.1

84. Isochorismate synthase (ICHORS), EC 5.4.4.2
   Chorismate <=> Isochorismate  (cytosol)
   Genes: WP_028783548.1

85. 3-methyl-2-oxobutanoate hydroxymethyltransferase (MOHMT), EC 2.1.2.11
   3-Methyl-2-oxobutanoate + H2O + 5,10-Methylenetetrahydrofolate => 2-Dehydropantoate + 5,6,7,8-Tetrahydrofolate  (cytosol)
   Genes: WP_028783011.1

86. 2-dehydropantoate 2-reductase (DPR), EC 1.1.1.169
   2-Dehydropantoate + H+ + NADPH => NADP+ + (R)-Pantoate  (cytosol)
   Genes: WP_028782676.1 or WP_028784875.1

87. NAD diphosphatase (NADDP), EC 3.6.1.9
   H2O + NAD+ => AMP + 2 H+ + NMN  (cytosol)
   Genes: WP_028784685.1

88. Nicotinamide-nucleotide adenylyltransferase (NMNAT), EC 2.7.7.18
   ATP + H+ + NMN => NAD+ + Diphosphate  (cytosol)
   Genes: WP_028783282.1

89. NAD kinase (NADK), EC 2.7.1.23
   ATP + NAD+ => ADP + H+ + NADP+  (cytosol)
   Genes: WP_028782075.1

90. NAD synthase (nh3) (NADS1), EC 6.3.1.5
   ATP + Deamino-NAD+ + Ammonium => AMP + H+ + NAD+ + Diphosphate  (cytosol)
   Genes: WP_028784918.1

91. Nicotinamidase (NNAM), EC 3.5.1.19
   H2O + Nicotinamide => Nicotinate + Ammonium  (cytosol)
   Genes: WP_028782283.1 or WP_028784538.1 or WP_028784919.1

92. Phosphopantothenoylcysteine decarboxylase (PPCDC), EC 4.1.1.36
   N-((R)-4-Phosphopantothenoyl)-L-cysteine + H+ => CO2 + Pantetheine 4'-phosphate  (cytosol)
   Genes: WP_028782724.1

93. Pantetheine-phosphate adenylyltransferase (PTPATi), EC 2.7.7.3
   ATP + H+ + Pantetheine 4'-phosphate => Dephospho-CoA + Diphosphate  (cytosol)
   Genes: WP_028782666.1

94. Dephospho-CoA kinase (DPCOAK), EC 2.7.1.24
   ATP + Dephospho-CoA => ADP + CoA + H+  (cytosol)
   Genes: WP_028783423.1

95. Ribosylnicotinamide kinase (RNMK), EC 2.7.1.22
   ATP + N Ribosylnicotinamide C11H15N2O5 => ADP + H+ + NMN  (cytosol)
   Genes: WP_028782282.1

96. O-succinylbenzoate-CoA synthase (SUCBZS), EC 4.2.1.113
   2-Succinyl-6-hydroxy-2,4-cyclohexadiene-1-carboxylate => H2O + O-Succinylbenzoate  (cytosol)
   Genes: WP_028783543.1

97. O-succinylbenzoate-CoA ligase (SUCBZL), EC 6.2.1.26
   ATP + CoA + O-Succinylbenzoate => AMP + Diphosphate + O-Succinylbenzoyl-CoA  (cytosol)
   Genes: WP_028783544.1

98. Naphthoate synthase (NPHS), EC 4.1.3.36
   O-Succinylbenzoyl-CoA => CoA + 1,4-Dihydroxy-2-naphthoate  (cytosol)
   Genes: WP_028783545.1

99. Iron-sulfur cluster damage (peroxide, spontaneous) (FESD1s)
   2 [4Fe-4S] iron-sulfur cluster + 2 H+ + Hydrogen peroxide => 2 [3Fe-4S] damaged iron-sulfur cluster + 2 Fe3+ + 2 H2O  (cytosol)
   Genes: none (spontaneous)

100. Iron-sulfur cluster repair (FESR)
   [3Fe-4S] damaged iron-sulfur cluster + Fe2+ => [4Fe-4S] iron-sulfur cluster  (cytosol)
   Genes: WP_028782574.1